# Lipid metabolism > lipid droplet-associated activities > associated factor (LDIP)

Organism: Magnolia biondii
Source: MapMan bin assignment (PLAZA 5.0)

Genes assigned to this bin (1):
- MBI13_g35399_MAGBIO

Identifier: 5.9.6
Parent bin: Lipid metabolism > lipid droplet-associated activities
